One subsystem of Path2Models BMID000000141559, a genome-scale metabolic model of Aerococcus urinae (strain ACS-120-V-Col10a): 1 reaction and 1 gene.
The model assigns no subsystems; reactions are grouped by the KEGG pathway of their KEGG reaction, so a group may be only a fragment of its pathway. Arrows are two-way because the pipeline did not curate directions.

1. Aldehyde:NAD+ oxidoreductase, EC 1.2.1.3
   H2O + perillyl aldehyde + NAD(+) <=> 2 H(+) + NADH(2-) + perillate  (intracellular)
   Genes: HMPREF9243_1816

Subsystem: Limonene and pinene degradation